MapMan bin: RNA biosynthesis > RNA polymerase II-dependent transcription > transcription co-activation > MEDIATOR complex
Species: Brassica oleracea
Database: MapMan bin assignment (PLAZA 5.0)
Identifier: 15.3.4.4
Parent bin: RNA biosynthesis > RNA polymerase II-dependent transcription > transcription co-activation
Child terms with annotated genes: RNA biosynthesis > RNA polymerase II-dependent transcription > transcription co-activation > MEDIATOR complex > head module (17); RNA biosynthesis > RNA polymerase II-dependent transcription > transcription co-activation > MEDIATOR complex > middle module (13); RNA biosynthesis > RNA polymerase II-dependent transcription > transcription co-activation > MEDIATOR complex > tail module (17); RNA biosynthesis > RNA polymerase II-dependent transcription > transcription co-activation > MEDIATOR complex > regulatory kinase module (8); RNA biosynthesis > RNA polymerase II-dependent transcription > transcription co-activation > MEDIATOR complex > other components (8)

RNA biosynthesis > RNA polymerase II-dependent transcription > transcription co-activation > MEDIATOR complex > head module (17):
BolC1t05956H, BolC3t13144H, BolC3t13620H, BolC3t18550H, BolC4t23053H, BolC4t23831H, BolC4t26735H, BolC5t30184H, BolC5t32941H, BolC5t35148H, BolC7t43874H, BolC8t50425H, BolC8t51003H, BolC9t53848H, BolC9t55321H, BolC9t55955H, BolC9t59299H

RNA biosynthesis > RNA polymerase II-dependent transcription > transcription co-activation > MEDIATOR complex > middle module (13):
BolC2t06089H, BolC2t06995H, BolC2t10033H, BolC3t12680H, BolC3t21536H, BolC5t33302H, BolC6t36770H, BolC7t42095H, BolC7t42467H, BolC9t56147H, BolC9t58480H, BolC9t60086H, BolC9t60115H

RNA biosynthesis > RNA polymerase II-dependent transcription > transcription co-activation > MEDIATOR complex > tail module (17):
- BolC1t03973H
- BolC2t11653H
- BolC3t16654H
- BolC4t21680H
- BolC5t30133H
- BolC5t30944H
- BolC5t34536H
- BolC5t34909H
- BolC7t41863H
- BolC7t42575H
- BolC7t44365H
- BolC8t49124H
- BolC8t49355H
- BolC8t52024H
- BolC9t53366H
- BolC9t56130H
- BolSC55t61227H

RNA biosynthesis > RNA polymerase II-dependent transcription > transcription co-activation > MEDIATOR complex > regulatory kinase module (8):
- BolC2t11742H
- BolC2t11743H
- BolC3t16192H
- BolC6t36102H
- BolC6t36790H
- BolC7t44450H
- BolC9t52974H
- BolC9t53857H

RNA biosynthesis > RNA polymerase II-dependent transcription > transcription co-activation > MEDIATOR complex > other components (8):
BolC3t12803H, BolC5t31221H, BolC8t48143H, BolC5t34386H, BolC3t19582H, BolC2t06187H, BolC9t59917H, BolC3t16719H
